Phenylalanine, tyrosine and tryptophan biosynthesis - Australozyma saopauloensis
KEGG pathway asau00400
Organism: Australozyma saopauloensis (Eukaryotes > Fungi > Ascomycetes > Pichiomycetes)
Genes are placed on KEGG's reference pathway by orthology. The organism may not use every step.
Class: Metabolism > Amino acid metabolism

Shikimate pathway, phosphoenolpyruvate + erythrose-4P => chorismate (module M00022, complete in this genome)
Step 1: Phosphoenolpyruvate + D-Erythrose 4-phosphate => 2-Dehydro-3-deoxy-D-arabino-heptonate 7-phosphate. Phosphoenolpyruvate + D-Erythrose 4-phosphate + H2O <=> 2-Dehydro-3-deoxy-D-arabino-heptonate 7-phosphate + Orthophosphate (R01826, EC 2.5.1.54). Catalysed by 3-deoxy-7-phosphoheptulonate synthase: ARO3 (88171694), ARO4 (88171835).
Step 2: 2-Dehydro-3-deoxy-D-arabino-heptonate 7-phosphate => 3-Dehydroquinate. 2-Dehydro-3-deoxy-D-arabino-heptonate 7-phosphate <=> 3-Dehydroquinate + Orthophosphate (R03083, EC 4.2.3.4). Catalysed by pentafunctional AROM polypeptide: ARO1 (88175946).
Step 3: 3-Dehydroquinate <=> 3-Dehydroshikimate. 3-Dehydroquinate <=> 3-Dehydroshikimate + H2O (R03084, EC 4.2.1.10). Catalysed by pentafunctional AROM polypeptide: ARO1.
Step 4: 3-Dehydroshikimate <=> Shikimate. Shikimate + NADP+ <=> 3-Dehydroshikimate + NADPH + H+ (R02413, EC 1.1.1.25). Catalysed by pentafunctional AROM polypeptide: ARO1.
Step 5: Shikimate => Shikimate 3-phosphate. ATP + Shikimate <=> ADP + Shikimate 3-phosphate (R02412, EC 2.7.1.71). Catalysed by pentafunctional AROM polypeptide: ARO1.
Step 6: Shikimate 3-phosphate <=> 5-O-(1-Carboxyvinyl)-3-phosphoshikimate. Phosphoenolpyruvate + Shikimate 3-phosphate <=> Orthophosphate + 5-O-(1-Carboxyvinyl)-3-phosphoshikimate (R03460, EC 2.5.1.19). Catalysed by pentafunctional AROM polypeptide: ARO1.
Step 7: 5-O-(1-Carboxyvinyl)-3-phosphoshikimate => Chorismate. 5-O-(1-Carboxyvinyl)-3-phosphoshikimate <=> Chorismate + Orthophosphate (R01714, EC 4.2.3.5). Catalysed by chorismate synthase: ARO2 (88174029).

Tryptophan biosynthesis, chorismate => tryptophan (module M00023, complete in this genome)
Step 1: Chorismate => Anthranilate. Chorismate + Ammonia <=> Anthranilate + Pyruvate + H2O (R00985, EC 4.1.3.27). Catalysed by anthranilate synthase / indole-3-glycerol phosphate synthase: TRP3 (88171811); anthranilate synthase component I: TRP2 (88173205). Alternatively: Chorismate + L-Glutamine <=> Anthranilate + Pyruvate + L-Glutamate (R00986, EC 4.1.3.27). Catalysed by anthranilate synthase / indole-3-glycerol phosphate synthase: TRP3; anthranilate synthase component I: TRP2.
Step 2: Anthranilate <=> N-(5-Phospho-D-ribosyl)anthranilate. Reaction R01073. No gene is listed for this step.
Step 3: N-(5-Phospho-D-ribosyl)anthranilate <=> 1-(2-Carboxyphenylamino)-1-deoxy-D-ribulose 5-phosphate (R03509, EC 5.3.1.24). Catalysed by phosphoribosylanthranilate isomerase: TRP1 (88175834).
Step 4: 1-(2-Carboxyphenylamino)-1-deoxy-D-ribulose 5-phosphate <=> Indoleglycerol phosphate. 1-(2-Carboxyphenylamino)-1-deoxy-D-ribulose 5-phosphate <=> Indoleglycerol phosphate + CO2 + H2O (R03508, EC 4.1.1.48). Catalysed by anthranilate synthase / indole-3-glycerol phosphate synthase: TRP3.
Step 5: Indoleglycerol phosphate <=> L-Tryptophan. L-Serine + Indoleglycerol phosphate <=> L-Tryptophan + D-Glyceraldehyde 3-phosphate + H2O (R02722, EC 4.2.1.20). Catalysed by tryptophan synthase: TRP5 (88171730).

Phenylalanine biosynthesis, chorismate => phenylpyruvate => phenylalanine (module M00024, complete in this genome)
Step 1: Chorismate <=> Prephenate (R01715, EC 5.4.99.5). Catalysed by chorismate mutase: ARO7 (88174995).
Step 2: Prephenate => Phenylpyruvate. Prephenate <=> Phenylpyruvate + H2O + CO2 (R01373, EC 4.2.1.51). Catalysed by prephenate dehydratase: PHA2 (88173714).
Step 3: Phenylpyruvate <=> L-Phenylalanine. L-Phenylalanine + 2-Oxoglutarate <=> Phenylpyruvate + L-Glutamate (R00694, EC 2.6.1.1, 2.6.1.5, 2.6.1.57, 2.6.1.9). Catalysed by histidinol-phosphate aminotransferase: HIS5 (88174812); aromatic amino acid aminotransferase I / 2-aminoadipate transaminase: ARO8 (88176107); aspartate aminotransferase, cytoplasmic: AAT22 (88173006), AAT21 (88174033); aspartate aminotransferase, mitochondrial: AAT1 (88173776).

Tyrosine biosynthesis, chorismate => HPP => tyrosine (module M00025, complete in this genome)
Step 1: Chorismate <=> Prephenate. Reaction R01715 (ARO7), as in step 1 of module M00024.
Step 2: Prephenate <=> 3-(4-Hydroxyphenyl)pyruvate. Prephenate + NADP+ <=> 3-(4-Hydroxyphenyl)pyruvate + CO2 + NADPH + H+ (R01730, EC 1.3.1.13). Catalysed by prephenate dehydrogenase (NADP+): TYR1 (88172399).
Step 3: 3-(4-Hydroxyphenyl)pyruvate <=> L-Tyrosine. L-Tyrosine + 2-Oxoglutarate <=> 3-(4-Hydroxyphenyl)pyruvate + L-Glutamate (R00734, EC 2.6.1.1, 2.6.1.5, 2.6.1.57, 2.6.1.9). Catalysed by histidinol-phosphate aminotransferase: HIS5; aromatic amino acid aminotransferase I / 2-aminoadipate transaminase: ARO8; aspartate aminotransferase, cytoplasmic: AAT22, AAT21; aspartate aminotransferase, mitochondrial: AAT1.

Further reactions
- L-Arogenate => L-Phenylalanine. L-Arogenate <=> L-Phenylalanine + H2O + CO2 (R00691, EC 4.2.1.51). Catalysed by prephenate dehydratase: PHA2.
- Quinate <=> 3-Dehydroquinate. Quinate + NAD+ <=> 3-Dehydroquinate + NADH + H+ (R01872, EC 1.1.1.24). Catalysed by quinate dehydrogenase: PUMCH_002224 (88173289).

Modules complete in this genome
- Shikimate pathway, phosphoenolpyruvate + erythrose-4P => chorismate (M00022)
- Tryptophan biosynthesis, chorismate => tryptophan (M00023)
- Phenylalanine biosynthesis, chorismate => phenylpyruvate => phenylalanine (M00024)
- Tyrosine biosynthesis, chorismate => HPP => tyrosine (M00025)
